MapMan bin: Coenzyme metabolism > tetrapyrrol biosynthesis > protoporphyrin IX formation
Species: Zoysia japonica ssp. nagirizaki
Database: MapMan bin assignment (PLAZA 5.0)
Identifier: 7.12.4
Parent bin: Coenzyme metabolism > tetrapyrrol biosynthesis
Child terms with annotated genes: Coenzyme metabolism > tetrapyrrol biosynthesis > protoporphyrin IX formation > uroporphyrinogen III decarboxylase (4); Coenzyme metabolism > tetrapyrrol biosynthesis > protoporphyrin IX formation > coproporphyrinogen III oxidase activities (3); Coenzyme metabolism > tetrapyrrol biosynthesis > protoporphyrin IX formation > protoporphyrinogen IX oxidase (1)

Coenzyme metabolism > tetrapyrrol biosynthesis > protoporphyrin IX formation > uroporphyrinogen III decarboxylase (4):
- Zjn_sc00002.1.g02040.1.sm.mkhc
- Zjn_sc00003.1.g01070.1.sm.mkhc
- Zjn_sc00036.1.g01950.1.sm.mkhc
- Zjn_sc00133.1.g00260.1.am.mkhc

Coenzyme metabolism > tetrapyrrol biosynthesis > protoporphyrin IX formation > coproporphyrinogen III oxidase activities (3):
- Zjn_sc00004.1.g09820.1.sm.mkhc
- Zjn_sc03249.1.g00010.1.am.mk
- Zjn_sc00023.1.g02830.1.sm.mkhc

Coenzyme metabolism > tetrapyrrol biosynthesis > protoporphyrin IX formation > protoporphyrinogen IX oxidase (1):
- Zjn_sc00005.1.g02990.1.sm.mkhc
